Organism: Utricularia gibba
Source: MapMan bin assignment (PLAZA 5.0)

NatA N-terminal acetylase complex (2):
unitig_21.g20350, unitig_37.g12366

NatB N-terminal acetylase complex (2):
unitig_0.g436 unitig_0.g437

NatC N-terminal acetylase complex (3):
unitig_0.g2715, unitig_0.g2716, unitig_0.g1640

N-terminal acetylase (1):
unitig_21.g20331

N-terminal acetylase (1):
unitig_747.g21389

N-terminal acetylase (1):
unitig_88.g27817

N-terminal acetylase (1):
unitig_747.g21929

MapMan bin: Protein modification > acetylation
Identifier: 18.2
Parent bin: Protein modification
Child terms with annotated genes: Protein modification > acetylation > NatA N-terminal acetylase complex (2); Protein modification > acetylation > NatB N-terminal acetylase complex (2); Protein modification > acetylation > NatC N-terminal acetylase complex (3); Protein modification > acetylation > N-terminal acetylase (NatD) (1); Protein modification > acetylation > N-terminal acetylase (NatE) (1); Protein modification > acetylation > N-terminal acetylase (NAA70) (1); Protein modification > acetylation > N-terminal acetylase (NAA60) (1)
